EMBL GEMs Roseovarius atlanticus R12B: Anaplerotic Reactions
Organism: Roseovarius atlanticus R12B
5 reactions and 6 genes.
The model file names no subsystems; reactions are grouped by the subsystem or pathway that their identifiers have in BiGG, VMH, KEGG or MetaCyc, so a group may be only a fragment of its pathway.

1. Malic enzyme (NADP), EC 1.1.1.40
   L-Malate + NADP+ -> CO2 + NADPH + Pyruvate  (cytosol)
   Genes: WP_057796448.1

2. Inorganic diphosphatase, EC 3.6.1.1
   H2O + Diphosphate -> H+ + 2 Phosphate  (cytosol)
   Genes: WP_057789832.1 or WP_057793230.1 or WP_057793449.1

3. Inorganic triphosphatase, EC 3.6.1.25
   H2O + Inorganic triphosphate -> H+ + Phosphate + Diphosphate  (cytosol)
   Genes: WP_057789832.1 or WP_057793449.1

4. Phosphoenolpyruvate carboxylase, EC 4.1.1.31
   CO2 + H2O + Phosphoenolpyruvate -> H+ + Oxaloacetate + Phosphate  (cytosol)
   Genes: WP_057796310.1

5. Phosphoenolpyruvate carboxykinase, EC 4.1.1.49
   ATP + Oxaloacetate -> ADP + CO2 + Phosphoenolpyruvate  (cytosol)
   Genes: WP_057794254.1

Genes: WP_057796448.1, WP_057789832.1, WP_057793230.1, WP_057793449.1, WP_057796310.1, WP_057794254.1